Organism: Calocera viscosa TUFC12733. Proteins placed by automatic annotation (unreviewed entries).

Member: sulfate adenylyltransferase (EC 2.7.7.4); adenylyl-sulfate kinase (EC 2.7.1.25). Genes: MET3 (CALVIDRAFT_540397, A0A167J1V2)
  sulfate + ATP + H(+) = adenosine 5'-phosphosulfate + diphosphate [RHEA:18133]
  adenosine 5'-phosphosulfate + ATP = 3'-phosphoadenylyl sulfate + ADP + H(+) [RHEA:24152]

Pathway: sulfate assimilation (sulfur metabolism) in Calocera viscosa TUFC12733.
